Pyridoxal 5'-phosphate salvage in Corallococcus sicarius

Class: Cofactor metabolism. Proteins placed by automatic annotation (unreviewed entries).

Other members. Genes: pdxH (D7X12_08450, A0A3A8NP16)
